Organism: Eubacterium coprostanoligenes. Proteins placed by automatic annotation (unreviewed entries).

Sub-pathway: FAD from FMN
Step 1 of 1: FAD synthase (EC 2.7.7.2); riboflavin kinase (EC 2.7.1.26). Genes: SAMN02745114_01618 (A0A1T4NJI1)
  FMN + ATP + H(+) = FAD + diphosphate [RHEA:17237]
  riboflavin + ATP = FMN + ADP + H(+) [RHEA:14357]

Pathway: FAD biosynthesis (cofactor biosynthesis) in Eubacterium coprostanoligenes.
